MapMan bin: External stimuli response > carbon dioxide > sensing and signalling > signal transducer kinase (CBC)
Species: Solanum lycopersicum
Database: MapMan bin assignment (MapMan store resource 539)
Identifier: 26.2.1.4
Parent bin: External stimuli response > carbon dioxide > sensing and signalling

Genes assigned to this bin (3):
- LOC101248565 (serine/threonine-protein kinase 52)
- LOC101257779 (serine/threonine-protein kinase 52)
- LOC101268747 (serine/threonine-protein kinase 54-like)
